Organism: Brachypodium distachyon
Source: MapMan bin assignment (PLAZA 5.0)

Genes assigned to this bin (1):
- LOC100835056 (protein MCM10 homolog)

MapMan bin: Cell cycle organisation > DNA replication > initiation > CDC45-recruitment factor (MCM10)
Identifier: 13.2.2.3
Parent bin: Cell cycle organisation > DNA replication > initiation
